Polypeptide chain elongation in Sagittula stellata E-37

Class: Protein biosynthesis. Proteins placed by automatic annotation (unreviewed entries).

Other members. Genes: efp (SSE37_22527, A3KAI8)
